Organism: Polaribacter pectinis. Proteins placed by automatic annotation (unreviewed entries).

Sub-pathway: phenylpyruvate from prephenate
Step 1 of 1: prephenate dehydratase (EC 4.2.1.51). Genes: H9W90_09605 (A0A7G9L754)
  prephenate + H(+) = 3-phenylpyruvate + CO2 + H2O [RHEA:21648]

Pathway: L-phenylalanine biosynthesis (amino-acid biosynthesis) in Polaribacter pectinis.
